MapMan bin: Chromatin organisation > post-translational histone modification > histone deacetylation > HD2 histone deacetylase
Species: Selaginella moellendorffii
Database: MapMan bin assignment (PLAZA 5.0)
Identifier: 12.3.2.2
Parent bin: Chromatin organisation > post-translational histone modification > histone deacetylation

Genes assigned to this bin (1):
- SMO348G0062
